# Glycolysis / Gluconeogenesis - Bifidobacterium catenulatum subsp. kashiwanohense JCM 15439 = DSM 21854
KEGG pathway bks00010
Organism: Bifidobacterium catenulatum subsp. kashiwanohense JCM 15439 = DSM 21854 (Prokaryotes > Bacteria > Actinomycetota > Bifidobacterium)
Genes are placed on KEGG's reference pathway by orthology. The organism may not use every step.
Class: Metabolism > Carbohydrate metabolism

## Glycolysis, core module involving three-carbon compounds (module M00002, complete in this genome)
Step 1: Glycerone phosphate <=> D-Glyceraldehyde 3-phosphate. D-Glyceraldehyde 3-phosphate <=> Glycerone phosphate (R01015, EC 5.3.1.1). Catalysed by triosephosphate isomerase (TIM): BBKW_1021.
Step 2: D-Glyceraldehyde 3-phosphate <=> 3-Phospho-D-glyceroyl phosphate. D-Glyceraldehyde 3-phosphate + Orthophosphate + NAD+ <=> 3-Phospho-D-glyceroyl phosphate + NADH + H+ (R01061, EC 1.2.1.12). Catalysed by glyceraldehyde 3-phosphate dehydrogenase (phosphorylating): BBKW_1382.
Step 3: 3-Phospho-D-glyceroyl phosphate <=> 3-Phospho-D-glycerate. ATP + 3-Phospho-D-glycerate <=> ADP + 3-Phospho-D-glyceroyl phosphate (R01512, EC 2.7.2.3). Catalysed by phosphoglycerate kinase: BBKW_1020.
Step 4: 3-Phospho-D-glycerate <=> 2-Phospho-D-glycerate. 2-Phospho-D-glycerate <=> 3-Phospho-D-glycerate (R01518, EC 5.4.2.11). Catalysed by 2,3-bisphosphoglycerate-dependent phosphoglycerate mutase: BBKW_0411, BBKW_0924.
Step 5: 2-Phospho-D-glycerate <=> Phosphoenolpyruvate. 2-Phospho-D-glycerate <=> Phosphoenolpyruvate + H2O (R00658, EC 4.2.1.11). Catalysed by enolase 1/2/3: BBKW_0740.
Step 6: Phosphoenolpyruvate => Pyruvate. ATP + Pyruvate <=> ADP + Phosphoenolpyruvate (R00200, EC 2.7.1.40). Catalysed by pyruvate kinase: BBKW_0773.

## Glycolysis (Embden-Meyerhof pathway), glucose => pyruvate (module M00001, partly present)
Step 1: alpha-D-Glucose => alpha-D-Glucose 6-phosphate. ATP + alpha-D-Glucose <=> ADP + alpha-D-Glucose 6-phosphate (R01786, EC 2.7.1.2). Catalysed by glucokinase: BBKW_1887. Alternatively: Polyphosphate + alpha-D-Glucose <=> Polyphosphate + alpha-D-Glucose 6-phosphate (R02189, EC 2.7.1.63). Catalysed by polyphosphate glucokinase: BBKW_1192.
Step 2: alpha-D-Glucose 6-phosphate <=> D-Fructose 6-phosphate (R13199, EC 5.3.1.9). Catalysed by glucose-6-phosphate isomerase: BBKW_0250.
Step 3: D-Fructose 6-phosphate => D-Fructose 1,6-bisphosphate. Reaction R00756 or R05805. No gene is listed for this step.
Step 4: D-Fructose 1,6-bisphosphate <=> Glycerone phosphate + D-Glyceraldehyde 3-phosphate (R01068, EC 4.1.2.13). Catalysed by fructose-bisphosphate aldolase, class II: BBKW_0067.
Step 5: Glycerone phosphate <=> D-Glyceraldehyde 3-phosphate. Reaction R01015 (BBKW_1021), as in step 1 of module M00002.
Step 6: D-Glyceraldehyde 3-phosphate <=> 3-Phospho-D-glyceroyl phosphate. Reaction R01061 (BBKW_1382), as in step 2 of module M00002.
Step 7: 3-Phospho-D-glyceroyl phosphate <=> 3-Phospho-D-glycerate. Reaction R01512 (BBKW_1020), as in step 3 of module M00002.
Step 8: 3-Phospho-D-glycerate <=> 2-Phospho-D-glycerate. Reaction R01518 (BBKW_0411, BBKW_0924), as in step 4 of module M00002.
Step 9: 2-Phospho-D-glycerate <=> Phosphoenolpyruvate. Reaction R00658 (BBKW_0740), as in step 5 of module M00002.
Step 10: Phosphoenolpyruvate => Pyruvate. Reaction R00200 (BBKW_0773), as in step 6 of module M00002.

## Further reactions
  Enzyme N6-(dihydrolipoyl)lysine <=> Enzyme N6-(lipoyl)lysine. Enzyme N6-(dihydrolipoyl)lysine + NAD+ <=> Enzyme N6-(lipoyl)lysine + NADH + H+ (R07618, EC 1.8.1.4). Catalysed by dihydrolipoyl dehydrogenase: BBKW_1179.
  alpha-D-Glucose <=> beta-D-Glucose (R01602, EC 5.1.3.3). Catalysed by aldose 1-epimerase: BBKW_1385.
  beta-D-Glucose => beta-D-Glucose 6-phosphate. ATP + beta-D-Glucose <=> ADP + beta-D-Glucose 6-phosphate (R01600, EC 2.7.1.2). Catalysed by glucokinase: BBKW_1887.
  beta-D-Glucose => beta-D-Glucose 6-phosphate. Polyphosphate + beta-D-Glucose <=> Polyphosphate + beta-D-Glucose 6-phosphate (R02187, EC 2.7.1.63). Catalysed by polyphosphate glucokinase: BBKW_1192.
  alpha-D-Glucose 6-phosphate <=> beta-D-Glucose 6-phosphate (R02739, EC 5.1.3.15, 5.3.1.9). Catalysed by glucose-6-phosphate 1-epimerase: BBKW_0785; glucose-6-phosphate isomerase: BBKW_0250.
  alpha-D-Glucose 6-phosphate <=> beta-D-Fructose 6-phosphate (R02740, EC 5.3.1.9). Catalysed by glucose-6-phosphate isomerase: BBKW_0250.
  (S)-Lactate <=> Pyruvate. (S)-Lactate + NAD+ <=> Pyruvate + NADH + H+ (R00703, EC 1.1.1.27). Catalysed by L-lactate dehydrogenase: BBKW_1423, BBKW_0017.
  Ethanol <=> Acetaldehyde. Ethanol + NAD+ <=> Acetaldehyde + NADH + H+ (R00754, EC 1.1.1.1). Catalysed by acetaldehyde dehydrogenase / alcohol dehydrogenase: BBKW_0348.
  D-Glucose 1-phosphate <=> alpha-D-Glucose 6-phosphate (R00959, EC 5.4.2.2). Catalysed by phosphoglucomutase: BBKW_0393.

## Modules complete in this genome
  Glycolysis, core module involving three-carbon compounds (M00002)
